Organism: Scedosporium apiospermum. Proteins placed by automatic annotation (unreviewed entries).

Sub-pathway: L-homoserine from L-aspartate
Step 2 of 3: aspartate-semialdehyde dehydrogenase (EC 1.2.1.11). Genes: SAPIO_CDS5127 (A0A084G6T8)
  L-aspartate 4-semialdehyde + phosphate + NADP(+) = 4-phospho-L-aspartate + NADPH + H(+) [RHEA:24284]
Step 3 of 3: homoserine dehydrogenase (EC 1.1.1.3). Genes: SAPIO_CDS5456 (A0A084G6N7)
  L-homoserine + NADP(+) = L-aspartate 4-semialdehyde + NADPH + H(+) [RHEA:15761]

Not placed at a step:
Other members. Genes: SAPIO_CDS0958 (A0A084GFJ4)

Pathway: L-methionine biosynthesis via de novo pathway (amino-acid biosynthesis) in Scedosporium apiospermum.
